Glycine biosynthesis in Haladaptatus paucihalophilus DX253

Class: Amino-acid biosynthesis. Proteins placed by automatic annotation (unreviewed entries).

Sub-pathway: glycine from L-serine
Step 1 of 1: glycine hydroxymethyltransferase (EC 2.1.2.1). Genes: glyA (SAMN05444342_1464, E7QQL0), glyA (SAMN05444342_2939, E7QZQ5)
  (6R)-5,10-methylene-5,6,7,8-tetrahydrofolate + glycine + H2O = (6S)-5,6,7,8-tetrahydrofolate + L-serine [RHEA:15481]
